AGORA2 Corynebacterium ureicelerivorans DSM 45051: Pentose and glucuronate interconversions
Organism: Corynebacterium ureicelerivorans DSM 45051
5 reactions and 6 genes.

- L-arabinitol + NADP+ ⇌ L-arabinose + H+ + NADPH in the cytosol. L-arabinitol:NADP oxidoreductase (EC 1.1.1.21), encoded by g.244935.CDS.300.
- L-arabinose ⇌ L-Ribulose in the cytosol. L-arabinose isomerase (EC 5.3.1.4), encoded by g.244935.CDS.619 or g.244935.CDS.296.
- D-ribose ⇌ D-ribulose in the cytosol. D ribose aldose ketose isomerase, encoded by g.244935.CDS.2087.
- H2O + 2 NAD+ + UDPglucose ⇌ 3 H+ + 2 NADH + UDP-D-glucuronate in the cytosol. UDPglucoseNAD+ oxidoreductase (EC 1.1.1.22), encoded by g.244935.CDS.1931.
- aldehydo-D-xylose ⇌ D-xylulose in the cytosol. xylose isomerase (EC 5.3.1.5), encoded by g.244935.CDS.160.